Organism: Rosa chinensis
Source: RchinensisCyc enzyme list, placed on PMN pathways by enzyme name (computationally predicted pathway/genome database)

Steps:
1. 2 coniferyl alcohol + hydrogen peroxide => 2 coniferyl alcohol radical + 2 H2O (EC 1.11.1.7)
   no enzyme is linked to this step in the database
2. 4 coniferyl alcohol + dioxygen => 4 coniferyl alcohol radical + 2 H2O (EC 1.10.3.2)
   no enzyme is linked to this step in the database
3. 2 coniferyl alcohol radical => (+)-pinoresinol (EC 1.10.3.-)
   enzyme: (+)-pinoresinol-forming dirigent protein, encoded by RcHm_v2.0_Chr7g0196031, RcHm_v2.0_Chr7g0196041
   follows step 1
4. H+ + (+)-pinoresinol + NADPH => (+)-lariciresinol + NADP+ (EC 1.23.1.1)
   enzyme: (+)-pinoresinol reductase, encoded by RcHm_v2.0_Chr5g0047931, RcHm_v2.0_Chr7g0212981, RcHm_v2.0_Chr7g0212991, RcHm_v2.0_Chr7g0213011, RcHm_v2.0_Chr7g0213021, RcHm_v2.0_Chr7g0213031
5. (+)-lariciresinol + NADPH + H+ => (-)-secoisolariciresinol + NADP+ (EC 1.23.1.2)
   enzyme: (+)-lariciresinol reductase, encoded by RcHm_v2.0_Chr5g0047931, RcHm_v2.0_Chr7g0212981, RcHm_v2.0_Chr7g0213011
   enzyme: (-)-lariciresinol reductase, encoded by RcHm_v2.0_Chr7g0212991, RcHm_v2.0_Chr7g0213021, RcHm_v2.0_Chr7g0213031
6. (-)-secoisolariciresinol + NAD+ => H+ + (3R,4R)-3,4-bis(4-hydroxy-3-methoxybenzyl)tetrahydro-2-furanol + NADH (EC 1.1.1)
   no enzyme is linked to this step in the database
7. (3R,4R)-3,4-bis(4-hydroxy-3-methoxybenzyl)tetrahydro-2-furanol + NAD+ => H+ + (-)-matairesinol + NADH (EC 1.1.1.-)
   no enzyme is linked to this step in the database
8. 2 coniferyl alcohol radical => (-)-pinoresinol
   no enzyme is linked to this step in the database
   follows step 2, 1
9. (-)-pinoresinol + NADPH + H+ => (-)-lariciresinol + NADP+ (EC 1.23.1.3)
   enzyme: (+)-pinoresinol reductase, encoded by RcHm_v2.0_Chr5g0047931, RcHm_v2.0_Chr7g0212981, RcHm_v2.0_Chr7g0212991, RcHm_v2.0_Chr7g0213011, RcHm_v2.0_Chr7g0213021, RcHm_v2.0_Chr7g0213031
10. (-)-lariciresinol + NADPH + H+ => (+)-secoisolariciresinol + NADP+ (EC 1.23.1.4)
   enzyme: (+)-lariciresinol reductase, encoded by RcHm_v2.0_Chr5g0047931, RcHm_v2.0_Chr7g0212981, RcHm_v2.0_Chr7g0213011
   enzyme: (-)-lariciresinol reductase, encoded by RcHm_v2.0_Chr7g0212991, RcHm_v2.0_Chr7g0213021, RcHm_v2.0_Chr7g0213031

Genes (8): RcHm_v2.0_Chr7g0196031, RcHm_v2.0_Chr7g0196041, RcHm_v2.0_Chr5g0047931, RcHm_v2.0_Chr7g0212981, RcHm_v2.0_Chr7g0212991, RcHm_v2.0_Chr7g0213011, RcHm_v2.0_Chr7g0213021, RcHm_v2.0_Chr7g0213031

Pathway name: matairesinol biosynthesis

Identifier: PWY-5466
Pathway class: Lignan Biosynthesis
Linked pathways: (+)-pinoresinol -> sesamin biosynthesis; coniferyl alcohol -> phenylpropanoid biosynthesis
Evidence in the reference record: computational

Summary (from the reference record of this pathway):
General background: Lignans are a group of dimeric and/or oligomeric plant natural compounds of phenylpropanoid origin. They represent a structurally highly diverse compound class that is characterized by a 8,8'-linkage found in the C6-C3 dimers of coniferyl alcohol or other cinnamoyl alcohols although other interunit linkages (e.g. 8-5', 8-O-4) may also occur. Lignans and lignins are biosynthesized in two major branches which descend from the phenylpropanoid pathway. During the conquest of land this pathway has been substantially advanced with consequences for derivative biosyntheses such as for lignins/lignans, hydrolyzable and condensed tannins and flavonoids. Lignans are widespread among the plant kingdom but have not been found in aquatic plants such as algae indicating their crucial contribution to adaptation and fitness of terrestrial plants [PMID 11423139]. The structural biopolymers lignins and lignans accomplish different tasks in plants, lignins are involved in structural support and lignans have been attributed to protection and defense as their primary physiological functions. Taken together lignins and lignans count for about 30% of carbon in vascular plants. Beside their recognized functions as defense compounds in plants some lignans have attracted the attention of scientists because of their application in medicine and human health. Lignans possess most effective health protective and curative properties and have been employed as antioxidants [PMID 14995053], anti-carcinogenic agents [PMID 10800470] [PMID 16311631] and phytoestrogens [PMID 15377220]. Lignans can be subdivided into several structural subfamilies. The matairesinol pathway is an excellent example for a pathway that not only contains several types of lignans but also gives rise to other lignan subfamilies. (+)-pinoresinol (a furofuran) is sequentially converted to (+)-lariciresinol (a benzylaryltetrahydrofuran), (-)-secoisolariciresinol (a dibenzylbutane) and (-)-matairesinol (a dibenzylbutyrolactone) which is an intermediate in the biosynthetic route towards podophyllotoxin (an aryltetrahydronaphthalene) (compare 6-methoxypodophyllotoxin biosynthesis). About the pathway: Most lignans are optically active which results from the stereo-specific linkage that builds the various dimers. The unique protein that mediates the regio- and stereospecificity of bimolecular phenoxy radical coupling to generate oligomeric lignans and polymeric lignins has been identified and characterized [PMID 8994027]. It could be demonstrated that this protein forms a multigene family in plants [PMID 12359517] which are not limited to the formation of lignans but has been found to be involved in other biosyntheses of various phenolics employing corresponding radicals. The protein named 'dirigent protein' (DP) does not express any catalytic activity and serves only to bind and orientate the coniferyl alcohol-derived free radicals [PMID 10859176] [PMID 16023845]. The first step of the biosynthesis therefore includes two proteins, one enzyme which may be a unspecific oxidase and/or laccase and the dirigent protein mediating the radical-radical coupling with two coniferyl alcohol radical substrates [PMID 12135368] [PMID 14992596]. Two distinct enzyme classes of (+)-pinoresinol/(+)-lariciresinol reductase (PLR) have been identified that catalyze the second step in the matairesinol biosynthesis. Those enzymes are bifunctional and catalyze the enantioselective reduction of (+)-pinoresinol and (+)-lariciresinol towards (-)-secoisolaricinol as discovered in Forsythia [PMID 8910615] - left branch of the pathway- or engenders the formation of the opposite enantiomer (+)-secoisolariciresinol from (-)-pinoresinol and (-)-lariciresinol intermediates as demonstrated in western red cedar [PMID 9872995] - right branch of the pathway. Those enantiospecific enzymes have also been found in different species of the same genus [PMID 15949826]. Another bifunctional enzyme, i.e. (-)-secoisolariciresinol dehydrogenase (SDH) affords the formation of (-)-matairesinol [PMID 2037574] via the stable intermediate (-)-lactol [PMID 11278426]. The reaction mechanism was investigated in detail by means of the crystallized protein and it was shown that a catalytic triad with a strictly conserved tyrosine residue [PMID 15653677] was essential for catalytic activity [PMID 16493463].
